Pathway: Chlorocyclohexane and chlorobenzene degradation - Cronobacter sakazakii ES15
KEGG pathway csk00361
Organism: Cronobacter sakazakii ES15 (Prokaryotes > Bacteria > Enterobacteria > Cronobacter)
Projected from a reference pathway through KEGG orthologs, so not all of it need apply to this organism.
Class: Metabolism > Xenobiotics biodegradation and metabolism

[Reactions]
- 2,5-Dichloro-carboxymethylenebut-2-en-4-olide => 2,5-Dichloro-4-oxohex-2-enedioate. 2,5-Dichloro-carboxymethylenebut-2-en-4-olide + H2O <=> 2,5-Dichloro-4-oxohex-2-enedioate (R06835, EC 3.1.1.45). Catalysed by carboxymethylenebutenolidase: ES15_3661.
- cis-2-Chloro-4-carboxymethylenebut-2-en-1,4-olide => 2-Chloromaleylacetate. cis-2-Chloro-4-carboxymethylenebut-2-en-1,4-olide + H2O <=> 2-Chloromaleylacetate (R05511, EC 3.1.1.45). Catalysed by carboxymethylenebutenolidase: ES15_3661.
- trans-4-Carboxymethylenebut-2-en-4-olide => 2-Maleylacetate. trans-4-Carboxymethylenebut-2-en-4-olide + H2O <=> 2-Maleylacetate (R06838, EC 3.1.1.45). Catalysed by carboxymethylenebutenolidase: ES15_3661.
- cis-4-Carboxymethylenebut-2-en-4-olide => 2-Maleylacetate. cis-4-Carboxymethylenebut-2-en-4-olide + H2O <=> 2-Maleylacetate (R03893, EC 3.1.1.45). Catalysed by carboxymethylenebutenolidase: ES15_3661.
- Protoanemonin => cis-Acetylacrylate. Protoanemonin + H2O <=> cis-Acetylacrylate (R05510, EC 3.1.1.45). Catalysed by carboxymethylenebutenolidase: ES15_3661.
- 2,3,5-Trichlorodienelactone => 2,3,5-Trichloromaleylacetate. 2,3,5-Trichlorodienelactone + H2O <=> 2,3,5-Trichloromaleylacetate (R09136, EC 3.1.1.45). Catalysed by carboxymethylenebutenolidase: ES15_3661.
